# Snip1
Organism: Mus musculus (translated from human by orthology)
Identifier: Q8BIZ6
Protein name: Smad nuclear-interacting protein 1

Regulation collected from pathway and interaction resources:
- Atm (Serine-protein kinase ATM) acts on Snip1 [SPIKE; PMID 17525332]
- Hipk1 (Homeodomain-interacting protein kinase 1) acts on Snip1 [HPRD, PhosphoPoint, SPIKE; PMID 15231748]
- Hipk3 (Homeodomain-interacting protein kinase 3) acts on Snip1 [HPRD, PhosphoPoint; PMID 15231748]
- Signalling regulators without a cited paper, each activates Snip1: Akt1 [PhosphoNetworks, Wang]
- E2f4 (Transcription factor E2F4) regulates transcription of Snip1 [ENCODE-proximal, HTRIdb, PAZAR, ReMap, DoRothEA confidence B; PMID 17531812, 21247883]
- Ar (Androgen receptor) regulates transcription of Snip1 [HTRIdb; PMID 20610535]
- Binding partners, no direction known: Clk2 [HINT, HuRI, IntAct; PMID 32707033, 33961781, 21516116, 25416956, 32296183]; Clk3 [HINT, HuRI, IntAct; PMID 33961781, 32296183]; Crebbp [CancerCellMap, HPRD, NetPath, SPIKE, Wang; PMID 10887155]; Dvl2 [HPRD, SPIKE; PMID 16189514, 17145710]; Eif3c [HPRD, SPIKE; PMID 15231748]; Ep300 [CancerCellMap, HPRD, NetPath, SPIKE, Wang; PMID 10887155]; Faf1 [HPRD, SPIKE; PMID 15231748]; Fzd2 [Cui2007, Wang]; Gmeb1 [HPRD, SPIKE; PMID 15231748]; Max [HPRD, Lit-BM-17, SPIKE; PMID 17157259, 17145710]; Mfap1a [HuRI, IntAct; PMID 22365833, 32296183]; Myc [HPRD, IntAct, Lit-BM-17, SPIKE; PMID 17157259, 17145710]; Ncbp3 [HINT, IntAct, Lit-BM-17; PMID 33961781, 22365833, 26186194]; Pias1 [HINT, HPRD, SPIKE; PMID 27703003, 15231748]; Pias4 [HPRD, SPIKE; PMID 15231748]; Rnps1 [HINT, IntAct, SPIKE; PMID 17353931, 33961781, 17145710]; Setdb1 [HPRD, SPIKE; PMID 15231748]; Sf3b1 [HINT, HPRD, Lit-BM-17, SPIKE; PMID 29360106, 33243851, 33509932, 15231748, 22365833]; Snw1 [HINT, IntAct, Lit-BM-17; PMID 18794151, 29360106, 29361316, 33243851, 33509932, 22365833, 26186194]; Son [HPRD, SPIKE; PMID 15231748]; Srpk2 [HuRI, IntAct, Lit-BM-17; PMID 22365833, 32296183, 26167880]; Srrm2 [HINT, IntAct, Lit-BM-17; PMID 33961781, 22365833, 26186194]; Tdg [HPRD, SPIKE; PMID 15231748]; Thrap3 [HINT, IntAct; PMID 18794151, 33961781]; Topors [HPRD, SPIKE; PMID 15231748]; Ube2i [HPRD, SPIKE; PMID 15231748]; Zcchc7 [HPRD, SPIKE; PMID 15231748]; Zmym2 [HPRD, SPIKE; PMID 15231748]; Zmym5 [HPRD, SPIKE; PMID 15231748]; Znf451 [HPRD, SPIKE; PMID 15231748]